One subsystem of 2315729.3 (emmamglass/ProbioticsAndWomensHealth), a genome-scale metabolic model of Paenibacillus ottowii: 13 reactions and 35 genes.
The model file names no subsystems; reactions are grouped by the subsystem or pathway that their identifiers have in BiGG, VMH, KEGG or MetaCyc, so a group may be only a fragment of its pathway.
The model names genes by KEGG entries, such as pmw:B2K_27045. These are probably homologs, not this organism's own genes.

1. Glyoxalase Ii, EC 3.1.2.6
   (R)-S-Lactoylglutathione + H2O ⇌ GSH + D-Lactate + H+  (cytosol)
   Genes: pmw:B2K_27045 or ppm:PPSC2_15920 or ppoy:RE92_16115 or vpn:A21D_01442 or phx:KGNDJEFE_00345 or pms:KNP414_05891 or plen:EIM92_12925 or beo:BEH_08675 or rci:RCIX100 or bce:BC4258 or lte:JMUB4039_1643 or rrd:RradSPS_1119 or hhd:HBHAL_3515

2. (R)-S-Lactoylglutathione methylglyoxal-lyase (isomerizing), EC 4.4.1.5
   (R)-S-Lactoylglutathione ⇌ 2-Oxopropanal + GSH  (cytosol)
   Genes: bgy:BGLY_1332 or cohn:KCTCHS21_57290 or sgp:SpiGrapes_0114 or ppoy:RE92_13835 or vpi:BW732_00610

3. 'malic' enzyme, EC 1.1.1.38, 1.1.1.39
   L-Malate + NAD ⇌ NADH + CO2 + Pyruvate  (cytosol)
   Genes: ppy:PPE_03596 or ppq:PPSQR21_034260 or ppq:PPSQR21_013780 or ppm:PPSC2_19695 or ppq:PPSQR21_031550 or pfla:Pflav_080800

4. Ppdk, EC 2.7.9.1
   ATP + Phosphate + Pyruvate → Phosphoenolpyruvate + PPi + AMP + 2 H+  (cytosol)
   Genes: mph:MLP_10390

5. NTP:pyruvate O2-phosphotransferase, EC 2.7.1.40
   NTP + Pyruvate ⇌ NDP + Phosphoenolpyruvate + H+  (cytosol)
   Genes: ppq:PPSQR21_002950 or ppm:PPSC2_08250

6. Phosphoenolpyruvate Carboxylase, EC 4.1.1.31
   H2O + CO2 + Phosphoenolpyruvate ⇌ Phosphate + Oxaloacetate + H+  (cytosol)
   Genes: ppq:PPSQR21_044780

7. (S)-Malate:(acceptor) oxidoreductase, EC 1.1.5.4
   FAD + L-Malate ⇌ FADH2 + Oxaloacetate  (cytosol)
   Genes: ppm:PPSC2_25155

8. ATP:pyruvate, water phosphotransferase, EC 2.7.9.2
   H2O + ATP + Pyruvate → Phosphate + AMP + Phosphoenolpyruvate + 3 H+  (cytosol)
   Genes: lmo:lmo0411

9. Pyruvate Formate Lyase, EC 2.3.1.54
   CoA + Pyruvate ⇌ Acetyl-CoA + Formate  (cytosol)
   Genes: ppq:PPSQR21_030300

10. Acetyl Adenylate:Coa Acetyltransferase, EC 6.2.1.1
   CoA + Acetyl adenylate ⇌ AMP + Acetyl-CoA + H+  (cytosol)
   Genes: ppm:PPSC2_11910 or ppm:PPSC2_15605

11. L-Lactate Dehydrogenase (Ferricytochrome), EC 1.1.2.3
   2 Cytochrome c3+ + L-Lactate ⇌ Pyruvate + 2 H+ + 2 Cytochrome c2+  (cytosol)
   Genes: spiu:SPICUR_03650

12. Pyruvate:Ubiquinone Oxidoreductase, EC 1.2.5.1
   Ferricytochrome b1 + H2O + Pyruvate ⇌ Ferrocytochrome b1 + CO2 + Acetate + 2 H+  (cytosol)
   Genes: ppoy:RE92_01665

13. ATP:acetate adenylyltransferase, EC 6.2.1.1
   ATP + Acetate → Acetyl adenylate + PPi  (cytosol)
   Genes: ppm:PPSC2_11910 or ppm:PPSC2_15605

Genes: mph:MLP_10390, pmw:B2K_27045, ppm:PPSC2_15920, ppoy:RE92_16115, vpn:A21D_01442, phx:KGNDJEFE_00345, pms:KNP414_05891, plen:EIM92_12925, beo:BEH_08675, rci:RCIX100, bce:BC4258, lte:JMUB4039_1643, rrd:RradSPS_1119, hhd:HBHAL_3515, ppy:PPE_03596, ppq:PPSQR21_034260, ppq:PPSQR21_013780, ppm:PPSC2_19695, ppq:PPSQR21_031550, pfla:Pflav_080800, bgy:BGLY_1332, cohn:KCTCHS21_57290, sgp:SpiGrapes_0114, ppoy:RE92_13835, vpi:BW732_00610, lmo:lmo0411, ppm:PPSC2_25155, ppq:PPSQR21_030300, spiu:SPICUR_03650, ppm:PPSC2_11910, ppm:PPSC2_15605, ppoy:RE92_01665, ppq:PPSQR21_002950, ppm:PPSC2_08250, ppq:PPSQR21_044780

Subsystem: Pyruvate metabolism